Organism: Natronorubrum bangense JCM 10635. Proteins placed by automatic annotation (unreviewed entries).

Member: geranylgeranylglycerol-phosphate geranylgeranyltransferase (EC 2.5.1.42). Genes: ubiA (C494_19302, L9W1L1)
  sn-3-O-(geranylgeranyl)glycerol 1-phosphate + (2E,6E,10E)-geranylgeranyl diphosphate = 2,3-bis-O-(geranylgeranyl)-sn-glycerol 1-phosphate + diphosphate [RHEA:18109]
Member: sn-glycerol-1-phosphate dehydrogenase (EC 1.1.1.261). Genes: egsA (C494_03585, L9WSS9)
  sn-glycerol 1-phosphate + NADP(+) = dihydroxyacetone phosphate + NADPH + H(+) [RHEA:21416]
  sn-glycerol 1-phosphate + NAD(+) = dihydroxyacetone phosphate + NADH + H(+) [RHEA:21412]
Member: phosphoglycerol geranylgeranyltransferase (EC 2.5.1.41). Genes: C494_01876 (L9WQS9)
  sn-glycerol 1-phosphate + (2E,6E,10E)-geranylgeranyl diphosphate = sn-3-O-(geranylgeranyl)glycerol 1-phosphate + diphosphate [RHEA:23404]
Member: CDP-2,3-bis-(O-geranylgeranyl)-sn-glycerol synthase (EC 2.7.7.67). Genes: carS (C494_02036, L9WQW2)
  2,3-bis-O-(geranylgeranyl)-sn-glycerol 1-phosphate + CTP + H(+) = CDP-2,3-bis-O-(geranylgeranyl)-sn-glycerol + diphosphate [RHEA:25690]

Pathway: glycerophospholipid metabolism (membrane lipid metabolism) in Natronorubrum bangense JCM 10635.
